Organism: Immundisolibacter cernigliae. Proteins placed by automatic annotation (unreviewed entries).

Sub-pathway: L-leucine from 3-methyl-2-oxobutanoate
Step 1 of 4: 2-isopropylmalate synthase (EC 2.3.3.13). Genes: leuA (PG2T_04475, A0A1B1YXL9)
  3-methyl-2-oxobutanoate + acetyl-CoA + H2O = (2S)-2-isopropylmalate + CoA + H(+) [RHEA:21524]
Step 2 of 4: 3-isopropylmalate dehydratase (EC 4.2.1.33). Genes: leuD (PG2T_09315, A0A1B1YU32), leuC (PG2T_09325, A0A1B1YUG0)
  (2R,3S)-3-isopropylmalate = (2S)-2-isopropylmalate [RHEA:32287]
Step 3 of 4: 3-isopropylmalate dehydrogenase (EC 1.1.1.85). Genes: leuB (PG2T_09310, A0A1B1YUR0)
  (2R,3S)-3-isopropylmalate + NAD(+) = 4-methyl-2-oxopentanoate + CO2 + NADH [RHEA:32271]
Step 4 of 4: branched-chain-amino-acid transaminase (EC 2.6.1.42). Genes: ilvE (PG2T_13355, A0A1B1YW65)
  L-valine + 2-oxoglutarate = 3-methyl-2-oxobutanoate + L-glutamate [RHEA:24813]
  L-isoleucine + 2-oxoglutarate = (S)-3-methyl-2-oxopentanoate + L-glutamate [RHEA:24801]
  L-leucine + 2-oxoglutarate = 4-methyl-2-oxopentanoate + L-glutamate [RHEA:18321]

Not placed at a step:
Member: (R)-citramalate synthase (EC 2.3.3.21). Genes: PG2T_05540 (A0A1B1YXQ6)
  pyruvate + acetyl-CoA + H2O = (3R)-citramalate + CoA + H(+) [RHEA:19045]

Pathway: L-leucine biosynthesis (amino-acid biosynthesis) in Immundisolibacter cernigliae.
